Ribosome 50S subunit in Verrucomicrobia bacterium IMCC26134

Genome GCA_000972765.1 (Verrucomicrobiota); 32 of 33 orthologous groups present.

- RplA, Ribosomal protein L1 (COG0081): IMCC26134_13190 (AKC83492.1, 232 aa)
- RplB, Ribosomal protein L2 (COG0090): IMCC26134_13115 (AKC83477.1, 288 aa)
- RplC, Ribosomal protein L3 (COG0087): IMCC26134_13130 (AKC83480.1, 215 aa)
- RplD, Ribosomal protein L4 (COG0088): IMCC26134_13125 (AKC83479.1, 211 aa)
- RplE, Ribosomal protein L5 (COG0094): IMCC26134_13070 (AKC83468.1, 198 aa)
- RplF, Ribosomal protein L6P/L9E (COG0097): IMCC26134_13055 (AKC83465.1, 178 aa)
- RplI, Ribosomal protein L9 (COG0359): IMCC26134_11055 (AKC83182.1, 176 aa)
- RplJ, Ribosomal protein L10 (COG0244): IMCC26134_13185 (AKC83491.1, 161 aa)
- RplK, Ribosomal protein L11 (COG0080): IMCC26134_13195 (AKC83493.1, 141 aa)
- RplL, Ribosomal protein L7/L12 (COG0222): IMCC26134_00015 (AKC81561.1, 92 aa), IMCC26134_13180 (AKC83490.1, 126 aa)
- RplM, Ribosomal protein L13 (COG0102): IMCC26134_01435 (AKC83836.1, 143 aa)
- RplN, Ribosomal protein L14 (COG0093): IMCC26134_13080 (AKC83470.1, 121 aa)
- RplO, Ribosomal protein L15 (COG0200): IMCC26134_13040 (AKC83462.1, 148 aa)
- RplP, Ribosomal protein L16/L10AE (COG0197): IMCC26134_13095 (AKC83473.1, 141 aa)
- RplQ, Ribosomal protein L17 (COG0203): IMCC26134_13000 (AKC83455.1, 155 aa)
- RplR, Ribosomal protein L18 (COG0256): IMCC26134_13050 (AKC83464.1, 120 aa)
- RplS, Ribosomal protein L19 (COG0335): IMCC26134_03905 (AKC82138.1, 127 aa)
- RplT, Ribosomal protein L20 (COG0292): IMCC26134_00555 (AKC81636.1, 126 aa)
- RplU, Ribosomal protein L21 (COG0261): IMCC26134_05385 (AKC82348.1, 104 aa)
- RplV, Ribosomal protein L22 (COG0091): IMCC26134_13105 (AKC83475.1, 113 aa)
- RplW, Ribosomal protein L23 (COG0089): IMCC26134_13120 (AKC83478.1, 93 aa)
- RplX, Ribosomal protein L24 (COG0198): IMCC26134_13075 (AKC83469.1, 89 aa)
- RplY, Ribosomal protein L25 (general stress protein Ctc) (COG1825): IMCC26134_11035 (AKC83178.1, 248 aa)
- RpmA, Ribosomal protein L27 (COG0211): IMCC26134_05380 (AKC82347.1, 84 aa)
- RpmB, Ribosomal protein L28 (COG0227): IMCC26134_10705 (AKC84082.1, 76 aa)
- RpmC, Ribosomal protein L29 (COG0255): IMCC26134_13090 (AKC83472.1, 64 aa)
- RpmE, Ribosomal protein L31 (COG0254): IMCC26134_05905 (AKC82427.1, 87 aa)
- RpmF, Ribosomal protein L32 (COG0333): IMCC26134_05655 (AKC82391.1, 59 aa)
- RpmG, Ribosomal protein L33 (COG0267): IMCC26134_02885 (AKC81983.1, 55 aa)
- RpmH, Ribosomal protein L34 (COG0230): IMCC26134_12765 (AKC83420.1, 45 aa)
- RpmI, Ribosomal protein L35 (COG0291): IMCC26134_00550 (AKC81635.1, 64 aa)
- RpmJ, Ribosomal protein L36 (COG0257): IMCC26134_05900 (AKC82426.1, 41 aa)
Not found in this genome: RpmD (COG1841)
